Gene set: KEGG_GTP_CYCLOHYDROLASE_I
Species: Populus trichocarpa
Database: PlantGSEA
Description: GTP cyclohydrolase I

Genes (1):
Potri.014G195000
